Pathway: Protein processing in endoplasmic reticulum - Vulcanisaeta souniana
KEGG pathway vso04141
Organism: Vulcanisaeta souniana (Prokaryotes > Archaea > Thermoproteota > Vulcanisaeta)
Derived from the reference map by orthology, which does not show that the pathway is active here.
Only part of this genome's gene assignments is listed here.
Class: Genetic Information Processing > Folding, sorting and degradation

The endoplasmic reticulum (ER) is a subcellular organelle where proteins are folded with the help of lumenal chaperones. Newly synthesized peptides enter the ER via the sec61 pore and are glycosylated. Correctly folded proteins are packaged into transport vesicles that shuttle them to the Golgi complex. Misfolded proteins are retained within the ER lumen in complex with molecular chaperones. Proteins that are terminally misfolded bind to BiP and are directed toward degradation through the proteasome in a process called ER-associated degradation (ERAD). Accumulation of misfolded proteins in the ER causes ER stress and activates a signaling pathway called the unfolded protein response (UPR). In certain severe situations, however, the protective mechanisms activated by the UPR are not sufficient to restore normal ER function and cells die by apoptosis.

Genes:
Vsou_25830: peptide transporter [K07151; EC 2.4.99.18]
Vsou_03090: ATPase AAA [K13525]
